# Naphthalene degradation - Thermomonas aquatica
KEGG pathway thes00626
Organism: Thermomonas aquatica (Prokaryotes > Bacteria > other Gammaproteobacteria > Thermomonas)
Genes are placed on KEGG's reference pathway by orthology. The organism may not use every step.
Class: Metabolism > Xenobiotics biodegradation and metabolism

Reactions
* 1-Hydroxymethylnaphthalene => 1-Naphthaldehyde. 1-Hydroxymethylnaphthalene + NAD+ <=> 1-Naphthaldehyde + NADH + H+ (R06917, EC 1.1.1.1). Catalysed by S-(hydroxymethyl)glutathione dehydrogenase / alcohol dehydrogenase: FHQ07_09845.
* (2-Naphthyl)methanol => 2-Naphthaldehyde. (2-Naphthyl)methanol + NAD+ <=> 2-Naphthaldehyde + NADH + H+ (R06927, EC 1.1.1.1). Catalysed by S-(hydroxymethyl)glutathione dehydrogenase / alcohol dehydrogenase: FHQ07_09845.
